Organism: Mus musculus (translated from human by orthology)
Modification: dephosphorylation

Substrates and sites (the sources may list a subunit or partner of the modifying enzyme):
1. Cdk2: Thr160 [DEPOD; PMID 10934208]
2. Cdk6: Thr177 [DEPOD; PMID 10934208]
3. Cdk9: Thr186 [DEPOD, SIGNOR; PMID 18829461]
4. Cetn1: Thr138 [DEPOD]
5. Dyrk1a: Ser258 [SIGNOR; PMID 33380426]
6. Ikbkb: Ser177 [SIGNOR; PMID 18930133]; Ser181 [SIGNOR; PMID 18930133]
7. Map3k7: Ser192 [DEPOD; PMID 11104763]
8. Msn: Thr558 [DEPOD; PMID 10480873]

Enzyme: Ppm1b
Protein name: Protein phosphatase 1B